# Ubiquinone and other terpenoid-quinone biosynthesis - Sphingobacterium paramultivorum
KEGG pathway spay00130
Organism: Sphingobacterium paramultivorum (Prokaryotes > Bacteria > Bacteroidota > Sphingobacterium)
Derived from the reference map by orthology, which does not show that the pathway is active here.
Only part of this genome's gene assignments is listed here.
Class: Metabolism > Metabolism of cofactors and vitamins

Ubiquinone (UQ), also called coenzyme Q, and plastoquinone (PQ) are electron carriers in oxidative phosphorylation and photosynthesis, respectively. The quinoid nucleus of ubiquinone is derived from the shikimate pathway; 4-hydroxybenzoate is directly formed from chorismate in bacteria, while it can be formed from either chorismate or tyrosine in yeast. The following biosynthesis of terpenoid moiety involves reactions of prenylation, decarboxylation, and three hydroxylations alternating with three methylations. The order of these reactions are somewhat different between bacteria and yeast. Phylloquinone (vitamin K1), menaquinone (vitamin K2), and tocopherol (vitamin E) are fat-soluble vitamins. Phylloquinone is a compound present in all photosynthetic plants serving as a cofactor for photosystem I-mediated electron transport. Menaquinone is an obligatory component of the electron-transfer pathway in bacteria.

## Reactions
  Futalosine => Dehypoxanthine futalosine. Futalosine + H2O <=> Dehypoxanthine futalosine + Hypoxanthine (R08587, EC 3.2.2.26). Catalysed by futalosine hydrolase: mqnB (HS960_20765).
  Dehypoxanthine futalosine => Cyclic dehypoxanthine futalosine. Dehypoxanthine futalosine + S-Adenosyl-L-methionine <=> Cyclic dehypoxanthine futalosine + 5'-Deoxyadenosine + L-Methionine (R08588, EC 1.21.98.1). Catalysed by cyclic dehypoxanthinyl futalosine synthase: mqnC (HS960_25125).
